Trehalose Degradation I (Low Osmolarity) (SMP0348407, PW354176)

Organism: Mitsuokella multacida DSM 20544
Category: Metabolite Pathway / Metabolic
Propagated by homology from SMP0002109

Summary:
In E.coli, trehalose can be only synthesized with high osmolarity, and if the osmolarity is low, then the source of trehalose can be only obtained from external via transportation with trehalose PTS permease. However, sugar can be degraded with both low or high osmolarity in E.coli. Glucokinase can phosphorylate free gluocose into glucose-6-phosphate and both glucose-6-phosphate moieties enter glycolysis.

Reactions among these elements:
1. β-D-Glucose 6-phosphate => Glucose 6-phosphate

Proteins:
Alpha amylase, catalytic domain protein; Phosphocarrier protein HPr

Genes in the diagram:
ptsH

Compounds and other labels in the diagram:
Adenosine diphosphate; Adenosine triphosphate; Glucose 6-phosphate; Hydrogen Ion; Water; α,α-trehalose; α,α-Trehalose 6-phosphate; β-D-Glucopyranuronic acid; β-D-Glucose 6-phosphate